Protein homeostasis > protein quality control > smallHsp holdase chaperone activities > class-C-II protein
Calamus simplicifolius, MapMan bin assignment (PLAZA 5.0)

Identifier: 19.1.8.2
Parent bin: Protein homeostasis > protein quality control > smallHsp holdase chaperone activities

Genes assigned to this bin (15):
CALSI_Maker00035286, CALSI_Maker00015256, CALSI_Maker00029377, CALSI_Maker00029379, CALSI_Maker00029378, CALSI_Maker00031794, CALSI_Maker00018031, CALSI_Maker00031795, CALSI_Maker00031789, CALSI_Maker00034480, CALSI_Maker00007814, CALSI_Maker00015190, CALSI_Maker00020282, CALSI_Maker00016465, CALSI_Maker00020280
